Organism: Poecile atricapillus. Proteins placed by automatic annotation (unreviewed entries).

Sub-pathway: orotate from (S)-dihydroorotate (quinone route)
Step 1 of 1: dihydroorotate dehydrogenase (quinone) (EC 1.3.5.2). Genes: Dhodh (POEATR_R02904, A0A7K7QT38)
  (S)-dihydroorotate + a quinone = orotate + a quinol [RHEA:30187]

Sub-pathway: UMP from orotate
Step 2 of 2: orotidine-5'-phosphate decarboxylase (EC 4.1.1.23); orotate phosphoribosyltransferase (EC 2.4.2.10). Genes: Umps (POEATR_R00263, A0A7K7QC93)
  orotidine 5'-phosphate + H(+) = UMP + CO2 [RHEA:11596]
  orotidine 5'-phosphate + diphosphate = orotate + 5-phospho-alpha-D-ribose 1-diphosphate [RHEA:10380]

Pathway: UMP biosynthesis via de novo pathway (pyrimidine metabolism) in Poecile atricapillus.
